Pathway: DNA replication - Terrisporobacter glycolicus
KEGG pathway tgc03030
Organism: Terrisporobacter glycolicus (Prokaryotes > Bacteria > Clostridia > Terrisporobacter)
Derived from the reference map by orthology, which does not show that the pathway is active here.
Only part of this genome's gene assignments is listed here.
Class: Genetic Information Processing > Replication and repair

A complex network of interacting proteins and enzymes is required for DNA replication. Generally, DNA replication follows a multistep enzymatic pathway. At the DNA replication fork, a DNA helicase (DnaB or MCM complex) precedes the DNA synthetic machinery and unwinds the duplex parental DNA in cooperation with the SSB or RPA. On the leading strand, replication occurs continuously in a 5 to 3 direction, whereas on the lagging strand, DNA replication occurs discontinuously by synthesis and joining of short Okazaki fragments. In prokaryotes, the leading strand replication apparatus consists of a DNA polymerase (pol III core), a sliding clamp (beta), and a clamp loader (gamma delta complex). The DNA primase (DnaG) is needed to form RNA primers. Normally, during replication of the lagging-strand DNA template, an RNA primer is removed either by an RNase H or by the 5 to 3 exonuclease activity of DNA pol I, and the DNA ligase joins the Okazaki fragments. In eukaryotes, three DNA polymerases (alpha, delta, and epsilon) have been identified. DNA primase forms a permanent complex with DNA polymerase alpha. PCNA and RFC function as a clamp and a clamp loader. FEN 1 and RNase H1 remove the RNA from the Okazaki fragments and DNA ligase I joins the DNA.

Genes:
ligA (L0P85_00780): NAD-dependent DNA ligase LigA [K01972; EC 6.5.1.2]
dnaB (L0P85_18265): replicative DNA helicase [K02314; EC 5.6.2.3]
dnaG (L0P85_07285): DNA primase [K02316; EC 2.7.7.101]
polA (L0P85_14975): DNA polymerase I [K02335; EC 2.7.7.7]
L0P85_00665: DNA polymerase III subunit alpha [K02337; EC 2.7.7.7]
dnaN (L0P85_18380): DNA polymerase III subunit beta [K02338; EC 2.7.7.7]
holA (L0P85_14610): DNA polymerase III subunit delta [K02340; EC 2.7.7.7]
L0P85_00015: AAA family ATPase [K02341; EC 2.7.7.7]
L0P85_04940: 3'-5' exoribonuclease [K02342; EC 2.7.7.7]
L0P85_05200: 3'-5' exonuclease [K02342; EC 2.7.7.7]
dnaX (L0P85_18535): DNA polymerase III subunit gamma/tau [K02343; EC 2.7.7.7]
L0P85_04255: ribonuclease H family protein [K03469; EC 3.1.26.4]
L0P85_12870: ribonuclease HII [K03470; EC 3.1.26.4]
L0P85_12520: PolC-type DNA polymerase III [K03763; EC 2.7.7.7]
